Gut microbiome atlas model msp_1831: Starch and sucrose metabolism
Organism: unclassified Lachnospiraceae (metagenomic species pangenome msp_1831)
13 reactions.
The model file names no subsystems; reactions are grouped by the subsystem or pathway that their identifiers have in BiGG, VMH, KEGG or MetaCyc, so a group may be only a fragment of its pathway.

1. beta-D-Glucoside glucohydrolase (rxn00020), EC 3.2.1.21
   H2O + CELB -> 2 beta-D-Glucose  (cytosol)

2. 1,4-beta-D-Glucan glucohydrolase (rxn00222), EC 3.2.1.74, 3.2.1.21
   H2O + CELB -> 2 D-Glucose  (cytosol)

3. Amylomaltase (maltotriose) (rxn08126), EC 2.4.1.25
   Maltose + Amylotriose <-> D-Glucose + Maltotetraose  (cytosol)

4. Amylomaltase (maltotetraose) (rxn08127), EC 2.4.1.25
   Maltose + Maltotetraose <-> D-Glucose + Maltopentaose  (cytosol)

5. Amylomaltase (maltopentaose) (rxn08128), EC 2.4.1.25
   Maltose + Maltopentaose <-> D-Glucose + Maltohexaose  (cytosol)

6. alpha,alpha-Trehalose-6-phosphate phosphoglucohydrolase (rxn00606), EC 3.2.1.122, 3.2.1.93
   H2O + Trehalose 6-phosphate -> D-Glucose + D-glucose-6-phosphate  (cytosol)

7. beta-D-Glucose 1-phosphate 1,6-phosphomutase (rxn01967), EC 5.4.2.6
   beta-D-Glucose 1-phosphate <-> beta-D-Glucose 6-phosphate  (cytosol)

8. 1,4-alpha-D-Glucan:orthophosphate alpha-D-glucosyltransferase (rxn06096), EC 2.4.1.1
   Phosphate + H+ + Starch <-> Glucose-1-phosphate + Amylose  (cytosol)

9. ATP:alpha-D-glucose-1-phosphate adenyltransferase (rxn00695), EC 2.7.7.27
   ATP + Glucose-1-phosphate <-> PPi + ADPglucose  (cytosol)

10. Cyclomaltodextrin dextrin-hydrolase (decyclizing) (rxn06316), EC 3.2.1.54
   H2O + Cyclomaltodextrin -> Maltodextrin  (cytosol)

11. D-Glucoside glucohydrolase (rxn06403), EC 3.2.1.21
   H2O + D-Glucoside -> D-Glucose + ROH  (cytosol)

12. 1,4-alpha-D-Glucan maltohydrolase (rxn06097), EC 3.2.1.2
   Starch -> 4 D-Glucose + Maltose  (cytosol)

13. alpha-D-Glucoside glucohydrolase (rxn00022), EC 3.2.1.20
   H2O + Maltose -> 2 D-Glucose  (cytosol)